# Multi-process regulation > Programmed Cell Death (PCD) system > PCD regulatory protein (NSL1)

Organism: Eucalyptus grandis
Source: MapMan bin assignment (PLAZA 5.0)

Genes assigned to this bin (1):
- LOC104445248 (MACPF domain-containing protein NSL1)

Identifier: 27.2.12
Parent bin: Multi-process regulation > Programmed Cell Death (PCD) system
